One subsystem of Path2Models BMID000000141780, a genome-scale metabolic model of Botryotinia fuckeliana (strain B05.10): 5 reactions and 8 genes.
The model assigns no subsystems; reactions are grouped by the KEGG pathway of their KEGG reaction, so a group may be only a fragment of its pathway. Arrows are two-way because the pipeline did not curate directions.

reaction | equation | compartment | EC | gene rule | PMID
1D-myo-inositol-3-phosphate lyase (isomerizing) | beta-D-glucose 6-phosphate(2-) <-> 1D-myo-inositol 3-phosphate(2-) | intracellular | 5.5.1.4 | Bcino1 | -
1D-myo-Inositol 3-phosphate phosphohydrolase | H2O + 1D-myo-inositol 3-phosphate(2-) <-> myo-inositol + phosphate | intracellular | 3.1.3.25 | BCIN_06g00800 or BCIN_06g04900 | -
dTDPglucose 4,6-hydro-lyase | H2O + dTDP-4-dehydro-6-deoxy-alpha-D-glucose <-> dTDP-alpha-D-glucose | intracellular | 4.2.1.46 | BCIN_03g03060 | -
ATP:D-glucose 6-phosphotransferase | H(+) + beta-D-glucose 6-phosphate(2-) + ADP <-> ATP + D-glucopyranose | intracellular | 2.7.1.1, 2.7.1.2 | BCIN_01g09990 or Bchxk or Bcglk | -
alpha-D-Glucose 1-phosphate 1,6-phosphomutase | beta-D-glucose 6-phosphate(2-) <-> alpha-D-glucose 1-phosphate(2-) | intracellular | 5.4.2.2, 5.4.2.5 | BCIN_11g02490 | -

Genes: Bcino1, BCIN_06g00800, BCIN_06g04900, BCIN_03g03060, BCIN_01g09990, Bchxk, Bcglk, BCIN_11g02490

Subsystem: Streptomycin biosynthesis